EMBL GEMs Methylacidiphilum infernorum V4: Valine, leucine, and isoleucine metabolism
Organism: Methylacidiphilum infernorum V4
14 reactions and 7 genes.
The model file names no subsystems; reactions are grouped by the subsystem or pathway that their identifiers have in BiGG, VMH, KEGG or MetaCyc, so a group may be only a fragment of its pathway.

1. 2-aceto-2-hydroxybutanoate synthase (ACHBS), EC 2.2.1.6
   2-Oxobutanoate + H+ + Pyruvate -> (S)-2-Aceto-2-hydroxybutanoate + CO2  (cytosol)

2. Ketol-acid reductoisomerase (2-Acetolactate) (KARA2), EC 1.1.1.86
   (S)-2-Aceto-2-hydroxybutanoate + H+ + NADPH <-> (R)-2,3-Dihydroxy-3-methylpentanoate + NADP+  (cytosol)
   Genes: WP_012464080.1

3. Dihydroxy-acid dehydratase (2,3-dihydroxy-3-methylpentanoate) (DHAD2), EC 4.2.1.9
   (R)-2,3-Dihydroxy-3-methylpentanoate -> (S)-3-Methyl-2-oxopentanoate + H2O  (cytosol)
   Genes: WP_012464594.1 or WP_048810152.1

4. Isoleucine transaminase (ILETA), EC 2.6.1.42
   2-Oxoglutarate + L-Isoleucine <-> (S)-3-Methyl-2-oxopentanoate + L-Glutamate  (cytosol)
   Genes: WP_012462544.1

5. Leucine transaminase (LEUTA), EC 2.6.1.67
   2-Oxoglutarate + L-Leucine <-> 4-Methyl-2-oxopentanoate + L-Glutamate  (cytosol)
   Genes: WP_012462544.1

6. Valine transaminase (VALTA), EC 2.6.1.6
   2-Oxoglutarate + L-Valine <-> 3-Methyl-2-oxobutanoate + L-Glutamate  (cytosol)
   Genes: WP_012462544.1

7. 2-isopropylmalate synthase (IPPS), EC 2.3.3.13
   3-Methyl-2-oxobutanoate + Acetyl-CoA + H2O -> 3-Carboxy-3-hydroxy-4-methylpentanoate + CoA + H+  (cytosol)
   Genes: WP_012464316.1 or WP_048810270.1

8. 2-isopropylmalate hydratase (IPPMIb), EC 4.2.1.33
   2-Isopropylmaleate + H2O <-> 3-Carboxy-3-hydroxy-4-methylpentanoate  (cytosol)

9. Acetolactate synthase (ACLS), EC 2.2.1.6
   H+ + 2 Pyruvate -> (S)-2-Acetolactate + CO2  (cytosol)

10. Ketol-acid reductoisomerase (2,3-dihydroxy-3-methylbutanoate) (KARA1), EC 1.1.1.86
   (R)-2,3-Dihydroxy-3-methylbutanoate + NADP+ <-> (S)-2-Acetolactate + H+ + NADPH  (cytosol)
   Genes: WP_012464080.1

11. Dihydroxy-acid dehydratase (2,3-dihydroxy-3-methylbutanoate) (DHAD1), EC 4.2.1.9
   (R)-2,3-Dihydroxy-3-methylbutanoate -> 3-Methyl-2-oxobutanoate + H2O  (cytosol)
   Genes: WP_012464594.1 or WP_048810152.1

12. 3-isopropylmalate dehydrogenase (IPMD), EC 1.1.1.85
   3-Carboxy-2-hydroxy-4-methylpentanoate + NAD+ -> 3-Carboxy-4-methyl-2-oxopentanoate + H+ + NADH  (cytosol)
   Genes: WP_012463902.1

13. 2-Oxo-4-methyl-3-carboxypentanoate decarboxylation (OMCDC), EC 1.1.1.85
   3-Carboxy-4-methyl-2-oxopentanoate + H+ -> 4-Methyl-2-oxopentanoate + CO2  (cytosol)
   Genes: WP_012463902.1 (can also be spontaneous)

14. 3-isopropylmalate dehydratase (IPPMIa), EC 4.2.1.33
   3-Carboxy-2-hydroxy-4-methylpentanoate <-> 2-Isopropylmaleate + H2O  (cytosol)